One subsystem of 293424.6 (emmamglass/bacterialvaginosis_interactions), a genome-scale metabolic model of uncultured Gardnerella sp.: 4 reactions and 7 genes.
The model file names no subsystems; reactions are grouped by the subsystem or pathway that their identifiers have in BiGG, VMH, KEGG or MetaCyc, so a group may be only a fragment of its pathway.
Gene identifiers with a prefix, such as tbw:NCTC13354_00293, appear to be sequence matches in KEGG and can belong to other species.

1. Udp-N-Acetylmuramoyl-L-Alanyl-D-Glutamate:(L)-Meso-2,6-Diaminoheptanedioate Gamma-Ligase (Adp-Forming), EC 6.3.2.13
   meso-2,6-Diaminopimelate + UDP-N-acetylmuramoyl-L-alanyl-D-glutamate + ATP => UDP-N-acetylmuramoyl-L-alanyl-D-gamma-glutamyl-meso-2-6-diaminopimelate + ADP + Phosphate + H+  (cytosol)
   Genes: tbw:NCTC13354_00293 or blo:BL1356 or smur:BWP33_05770

2. UDP-N-acetylmuramoyl-L-alanyl-D-glutamyl-meso-2,6-diaminopimeloyl-D-alanyl-D-alanine synthetase, EC 6.3.2.10, 6.3.2.15
   Ala-Ala + ATP + UDP-N-acetylmuramoyl-L-alanyl-D-gamma-glutamyl-meso-2-6-diaminopimelate <=> UDP-N-acetylmuramoyl-L-alanyl-D-glutamyl-6-carboxy-L-lysyl-D-alanyl- D-alanine + ADP + Phosphate + H+  (cytosol)
   Genes: gvh:HMPREF9231_1087 or slac:SKTS_14590

3. N-Succinyl-LL-2,6-diaminoheptanedioate amidohydrolase, EC 3.5.1.18
   N-Succinyl-L-2,6-diaminopimelate + H2O <=> Succinate + LL-2,6-Diaminopimelate  (cytosol)
   Genes: sgo:SGO_0459

4. Acetyl-L,L-diaminopimelate aminotransferase, EC 2.6.1.-
   N-acetyl-LL-2,6-diaminopimelate + 2-Oxoglutarate <=> L-2-Acetamido-6-oxopimelate + L-Glutamate  (cytosol)
   Genes: tum:CBW65_11470

Subsystem: Lysine biosynthesis